A KEGG organism pathway
Organism: Meriones unguiculatus (Mongolian gerbil) (Eukaryotes > Animals > Mammals > Rodents)
Derived from the reference map by orthology, which does not show that the pathway is active here.

## Interactions and regulation (reference wiring, genes placed by orthology)
* Retinoate/9-cis-Retinoic acid has lost its interaction with the complex of Rarb + Rxra/Rxrb/Rxrg.
* The complex of Rassf1 + Rassf5 has lost its interaction with Stk4.
* 110554386 [CDKN2A] has lost its interaction with the complex of Cdk4/Cdk6 + Ccnd1.
* The complex of Cdk4/Cdk6 + Ccnd1 phosphorylates Rb1.
* Kras activates Rassf1, Pik3cb group (Pik3cb, Pik3ca, Pik3cd, Pik3r2, Pik3r1, Pik3r3) and Braf/Raf1/Araf.
* Rassf1 binds Rassf5.
* Rassf1 has lost its interaction with Ccnd1.
* Pik3cb group activates Phosphatidylinositol-3,4,5-trisphosphate.
* Phosphatidylinositol-3,4,5-trisphosphate activates Akt2/Akt1/Akt3 and Pdpk1.
* Pdpk1 activates Akt2/Akt1/Akt3 by phosphorylation.
* Akt2/Akt1/Akt3 inhibits Bad, Casp9 and Foxo3 by phosphorylation.
* Braf/Raf1/Araf activates Map2k1/Map2k2 by phosphorylation.
* Map2k1/Map2k2 activates Mapk3/Mapk1 by phosphorylation.
* Mapk3/Mapk1 induces expression of Ccnd1.
* E2f1/E2f2/E2f3 dissociates from Rb1.
* Egf activates Egfr and Erbb2.
* Erbb2 activates Grb2 and Pik3cb/Pik3ca/Pik3cd.
* Erbb2 activates Plcg1/Plcg2 by phosphorylation.
* Grb2 activates Sos1/Sos2.
* Sos1/Sos2 activates Hras group (Hras, Kras, Nras, 110544642 [NRAS]).
* Hras group activates Braf/Raf1/Araf.
* Plcg1/Plcg2 activates Calcium cation and Diacylglycerol.
* Diacylglycerol activates Prkca/Prkcb/Prkcg.
* Prkca/Prkcb/Prkcg activates Braf/Raf1/Araf.
* Calcium cation activates Prkca/Prkcb/Prkcg.
* Pik3cb/Pik3ca/Pik3cd activates Phosphatidylinositol-3,4,5-trisphosphate.
* Egfr activates Grb2 and Pik3cb/Pik3ca/Pik3cd.
* Egfr activates Plcg1/Plcg2 by phosphorylation.
* Tgfa activates Egfr and Erbb2.
* Hgf activates Met.
* Met activates Grb2 and Pik3cb/Pik3ca/Pik3cd.
* Tp53 has lost its interaction with Cdkn1a, Gadd45b/Gadd45a/Gadd45g, Bax, Bak1, Ddb2 and Polk.
* Eml4/Alk activates Pik3cb/Pik3ca/Pik3cd and Jak3.
* Eml4/Alk indirectly activates Hras group.
* Jak3 activates Stat3/110550874 [STAT5A]/110550889 [STAT5B] by phosphorylation.
* Kif5b group (Kif5b, Kif5c, Kif5a, Ret) is linked to Hras group (relation type not given).

## Genes
* Egfr (110539539): epidermal growth factor receptor [K04361; EC 2.7.10.1]
* Araf (110541705): serine/threonine-protein kinase A-Raf isoform X1 [K08845; EC 2.7.11.1]
* Kif5b (110541972): kinesin-1 heavy chain [K10396; EC 5.6.1.3]
* Rxrb (110543383): retinoic acid receptor RXR-beta isoform X2 [K08525]
* Bak1 (110543676): bcl-2 homologous antagonist/killer isoform X1 [K14021]
* 110544642: GTPase NRas [K07828]
* Nras (110544765): GTPase NRas [K07828]
* Casp9 (110545060): caspase-9 isoform X1 [K04399; EC 3.4.22.62]
* E2f2 (110545385): transcription factor E2F2 [K09389]
* Braf (110545779): serine/threonine-protein kinase B-raf isoform X8 [K04365; EC 2.7.11.1]
* Cdkn1a (110546586): cyclin-dependent kinase inhibitor 1 isoform X2 [K06625]
* Ccnd1 (110546940): G1/S-specific cyclin-D1 isoform X2 [K04503]
* Sos1 (110547073): son of sevenless homolog 1 isoform X1 [K03099]
* Tgfa (110547163): protransforming growth factor alpha [K08774]
* Grb2 (110547825): growth factor receptor-bound protein 2 [K04364]
* Mapk3 (110547978): mitogen-activated protein kinase 3 [K04371; EC 2.7.11.24]
* Stk4 (110548224): serine/threonine-protein kinase 4 isoform X1 [K04411]
* Pik3cb (110548394): phosphatidylinositol 4,5-bisphosphate 3-kinase catalytic subunit beta isoform isoform X1 [K00922; EC 2.7.1.153]
* Pik3r2 (110549145): phosphatidylinositol 3-kinase regulatory subunit beta [K02649]
* Rxra (110549176): retinoic acid receptor RXR-alpha isoform X1 [K08524]
* Jak3 (110549202): tyrosine-protein kinase JAK3 [K11218; EC 2.7.10.2]
* Plcg2 (110550263): 1-phosphatidylinositol 4,5-bisphosphate phosphodiesterase gamma-2 [K05859; EC 3.1.4.11]
* Rassf5 (110550325): ras association domain-containing protein 5 isoform X4 [K08015]
* Ddb2 (110550733): DNA damage-binding protein 2 [K10140]
* Raf1 (110550814): RAF proto-oncogene serine/threonine-protein kinase isoform X2 [K04366; EC 2.7.11.1]
* 110550874: signal transducer and activator of transcription 5A [K11223]
* 110550889: signal transducer and activator of transcription 5B [K11224]
* Stat3 (110550916): signal transducer and activator of transcription 3 isoform X1 [K04692]
* Bad (110551603): bcl2-associated agonist of cell death isoform X1 [K02158]
* Rxrg (110551800): retinoic acid receptor RXR-gamma isoform X1 [K08526]
* Plcg1 (110552794): 1-phosphatidylinositol 4,5-bisphosphate phosphodiesterase gamma-1 isoform X1 [K01116; EC 3.1.4.11]
* Pdpk1 (110553013): 3-phosphoinositide-dependent protein kinase 1 [K06276; EC 2.7.11.1]
* Egf (110553196): pro-epidermal growth factor [K04357]
* Rb1 (110553592): retinoblastoma-associated protein [K06618]
* Pik3r1 (110553683): phosphatidylinositol 3-kinase regulatory subunit alpha isoform X1 [K02649]
* Mapk1 (110553796): mitogen-activated protein kinase 1 isoform X2 [K04371; EC 2.7.11.24]
* Hras (110553931): GTPase HRas isoform X1 [K02833]
* 110554386: cyclin-dependent kinase inhibitor 2A [K06621]
* Alk (110554521): ALK tyrosine kinase receptor [K05119; EC 2.7.10.1]
* E2f1 (110554547): transcription factor E2F1 isoform X1 [K17454]
* Rarb (110555070): retinoic acid receptor beta isoform X2 [K08528]
* Tp53 (110555127): cellular tumor antigen p53 isoform X1 [K04451]
* Prkca (110555335): protein kinase C alpha type [K02677; EC 2.7.11.13]
* Eml4 (110555469): echinoderm microtubule-associated protein-like 4 isoform X1 [K15420]
* Gadd45b (110555604): growth arrest and DNA damage-inducible protein GADD45 beta [K04402]
* Map2k2 (110555605): dual specificity mitogen-activated protein kinase kinase 2 isoform X1 [K04369; EC 2.7.12.2]
* Foxo3 (110555699): forkhead box protein O3 [K09408]
* Prkcg (110556016): protein kinase C gamma type [K19663; EC 2.7.11.13]
* Pik3ca (110556252): phosphatidylinositol 4,5-bisphosphate 3-kinase catalytic subunit alpha isoform [K00922; EC 2.7.1.153]
* Akt2 (110556719): RAC-beta serine/threonine-protein kinase isoform X1 [K04456; EC 2.7.11.1]
* Sos2 (110556913): son of sevenless homolog 2 isoform X1 [K03099]
* Ret (110558019): proto-oncogene tyrosine-protein kinase receptor Ret [K05126; EC 2.7.10.1]
* Cdk6 (110558380): cyclin-dependent kinase 6 [K02091; EC 2.7.11.22]
* Gadd45a (110558423): growth arrest and DNA damage-inducible protein GADD45 alpha isoform X2 [K04402]
* Met (110558703): hepatocyte growth factor receptor [K05099; EC 2.7.10.1]
* Kif5c (110558877): kinesin heavy chain [K10396; EC 5.6.1.3]
* Kras (110558913): GTPase KRas isoform X1 [K07827]
* Akt1 (110558966): RAC-alpha serine/threonine-protein kinase [K04456; EC 2.7.11.1]
* Map2k1 (110559000): dual specificity mitogen-activated protein kinase kinase 1 [K04368; EC 2.7.12.2]
* Gadd45g (110559073): growth arrest and DNA damage-inducible protein GADD45 gamma [K04402]
* Prkcb (110559612): protein kinase C beta type isoform X1 [K19662; EC 2.7.11.13]
* Bax (110560658): apoptosis regulator BAX isoform X1 [K02159]
* Cdk4 (110561245): cyclin-dependent kinase 4 [K02089; EC 2.7.11.22]
* Kif5a (110561398): kinesin heavy chain [K10396; EC 5.6.1.3]
* E2f3 (110561800): transcription factor E2F3 isoform X3 [K06620]
* Erbb2 (110562952): receptor tyrosine-protein kinase erbB-2 [K05083; EC 2.7.10.1]
* Pik3r3 (110563512): phosphatidylinositol 3-kinase regulatory subunit gamma isoform X1 [K02649]
* Polk (110563772): DNA polymerase kappa isoform X1 [K03511; EC 2.7.7.7]
* Rassf1 (110564633): ras association domain-containing protein 1 isoform X2 [K09850]
* Akt3 (110564898): RAC-gamma serine/threonine-protein kinase isoform X1 [K04456; EC 2.7.11.1]
* Fhit (110565012): bis(5'-adenosyl)-triphosphatase [K01522; EC 3.6.1.29]
* Pik3cd (110565112): phosphatidylinositol 4,5-bisphosphate 3-kinase catalytic subunit delta isoform isoform X1 [K00922; EC 2.7.1.153]
* Hgf (110565312): hepatocyte growth factor isoform X1 [K05460]

## Compounds on the reference map, across all species
Calcium cation; Diacylglycerol; Retinoate; D-myo-Inositol 1,4,5-trisphosphate; Phosphatidylinositol-3,4,5-trisphosphate; 9-cis-Retinoic acid

The pathway described above: Non-small cell lung cancer - Meriones unguiculatus (Mongolian gerbil)
KEGG pathway mun05223
Class: Human Diseases > Cancer: specific types

Lung cancer is a leading cause of cancer death among men and women in industrialized countries. Non-small-cell lung cancer (NSCLC) accounts for approximately 85% of lung cancer and represents a heterogeneous group of cancers, consisting mainly of squamous cell (SCC), adeno (AC) and large-cell carcinoma. Molecular mechanisms altered in NSCLC include activation of oncogenes, such as K-RAS, EGFR and EML4-ALK, and inactivation of tumorsuppressor genes, such as p53, p16INK4a, RAR-beta, and RASSF1. Point mutations within the K-RAS gene inactivate GTPase activity and the p21-RAS protein continuously transmits growth signals to the nucleus. Mutations or overexpression of EGFR leads to a proliferative advantage. EML4-ALK fusion leads to constitutive ALK activation, which causes cell proliferation, invasion, and inhibition of apoptosis. Inactivating mutation of p53 can lead to more rapid proliferation and reduced apoptosis. The protein encoded by the p16INK4a inhibits formation of CDK-cyclin-D complexes by competitive binding of CDK4 and CDK6. Loss of p16INK4a expression is a common feature of NSCLC. RAR-beta is a nuclear receptor that bears vitamin-A-dependent transcriptional activity. RASSF1A is able to form heterodimers with Nore-1, an RAS effector.Therefore loss of RASSF1A might shift the balance of RAS activity towards a growth-promoting effect.

## Diseases
* Non-small cell lung cancer (H00014)

## Related pathways
* MAPK signaling pathway; ErbB signaling pathway; Ras signaling pathway; Calcium signaling pathway; Cell cycle; p53 signaling pathway; PI3K-Akt signaling pathway
